Transport, Inner Membrane in Corynebacterium genitalium ATCC 33030
Subsystem of EMBL GEMs Corynebacterium genitalium ATCC 33030, a genome-scale metabolic model of Corynebacterium genitalium ATCC 33030. It holds 95 reactions and 34 genes.
The model file names no subsystems; reactions are grouped by the subsystem or pathway that their identifiers have in BiGG, VMH, KEGG or MetaCyc, so a group may be only a fragment of its pathway.

reaction | equation | compartment | EC | gene rule | PMID
2AGPA160tipp: 2-Acyl-sn-glycero-3-phosphatidate (n-C16:0) transporter via facilitated diffusion (periplasm) | 2-hexadecanoyl-sn-glycerol 3-phosphate [periplasm] → 2-hexadecanoyl-sn-glycerol 3-phosphate [cytosol] | several | - | - | -
2AGPA180tipp: 2-Acyl-sn-glycero-3-phosphatidate (n-C18:0) transporter via facilitated diffusion (periplasm) | 2-octadecanoyl-sn-glycerol 3-phosphate [periplasm] → 2-octadecanoyl-sn-glycerol 3-phosphate [cytosol] | several | - | - | -
2AGPE120tipp: 2-Acyl-sn-glycero-3-phosphoethanolamine (n-C12:0) transporter via facilitated diffusion (periplasm) | 2-Acyl-sn-glycero-3-phosphoethanolamine (n-C12:0) [periplasm] → 2-Acyl-sn-glycero-3-phosphoethanolamine (n-C12:0) [cytosol] | several | - | - | -
2AGPE140tipp: 2-Acyl-sn-glycero-3-phosphoethanolamine (n-C14:0) transporter via facilitated diffusion (periplasm) | 2-Acyl-sn-glycero-3-phosphoethanolamine (n-C14:0) [periplasm] → 2-Acyl-sn-glycero-3-phosphoethanolamine (n-C14:0) [cytosol] | several | - | - | -
2AGPE141tipp: 2-Acyl-sn-glycero-3-phosphoethanolamine (n-C14:1) transporter via facilitated diffusion (periplasm) | 2-Acyl-sn-glycero-3-phosphoethanolamine (n-C14:1) [periplasm] → 2-Acyl-sn-glycero-3-phosphoethanolamine (n-C14:1) [cytosol] | several | - | - | -
2AGPE160tipp: 2-Acyl-sn-glycero-3-phosphoethanolamine (n-C16:0) transporter via facilitated diffusion (periplasm) | 2-Acyl-sn-glycero-3-phosphoethanolamine (n-C16:0) [periplasm] → 2-Acyl-sn-glycero-3-phosphoethanolamine (n-C16:0) [cytosol] | several | - | - | -
2AGPE161tipp: 2-Acyl-sn-glycero-3-phosphoethanolamine (n-C16:1) transporter via facilitated diffusion (periplasm) | 2-Acyl-sn-glycero-3-phosphoethanolamine (n-C16:1) [periplasm] → 2-Acyl-sn-glycero-3-phosphoethanolamine (n-C16:1) [cytosol] | several | - | - | -
2AGPE180tipp: 2-Acyl-sn-glycero-3-phosphoethanolamine (n-C18:0) transporter via facilitated diffusion (periplasm) | 2-Acyl-sn-glycero-3-phosphoethanolamine (n-C18:0) [periplasm] → 2-Acyl-sn-glycero-3-phosphoethanolamine (n-C18:0) [cytosol] | several | - | - | -
2AGPE181tipp: 2-Acyl-sn-glycero-3-phosphoethanolamine (n-C18:1) transporter via facilitated diffusion (periplasm) | 2-Acyl-sn-glycero-3-phosphoethanolamine (n-C18:1) [periplasm] → 2-Acyl-sn-glycero-3-phosphoethanolamine (n-C18:1) [cytosol] | several | - | - | -
2AGPG120tipp: 2-Acyl-sn-glycero-3-phosphoglycerol (n-C12:0) transporter via facilitated diffusion (periplasm) | 2-Acyl-sn-glycero-3-phosphoglycerol (n-C12:0) [periplasm] → 2-Acyl-sn-glycero-3-phosphoglycerol (n-C12:0) [cytosol] | several | - | - | -
2AGPG140tipp: 2-Acyl-sn-glycero-3-phosphoglycerol (n-C14:0) transporter via facilitated diffusion (periplasm) | 2-Acyl-sn-glycero-3-phosphoglycerol (n-C14:0) [periplasm] → 2-Acyl-sn-glycero-3-phosphoglycerol (n-C14:0) [cytosol] | several | - | - | -
2AGPG141tipp: 2-Acyl-sn-glycero-3-phosphoglycerol (n-C14:1) transporter via facilitated diffusion (periplasm) | 2-Acyl-sn-glycero-3-phosphoglycerol (n-C14:1) [periplasm] → 2-Acyl-sn-glycero-3-phosphoglycerol (n-C14:1) [cytosol] | several | - | - | -
2AGPG161tipp: 2-Acyl-sn-glycero-3-phosphoglycerol (n-C16:1) transporter via facilitated diffusion (periplasm) | 2-Acyl-sn-glycero-3-phosphoglycerol (n-C16:1) [periplasm] → 2-Acyl-sn-glycero-3-phosphoglycerol (n-C16:1) [cytosol] | several | - | - | -
2AGPG180tipp: 2-Acyl-sn-glycero-3-phosphoglycerol (n-C18:0) transporter via facilitated diffusion (periplasm) | 2-Acyl-sn-glycero-3-phosphoglycerol (n-C18:0) [periplasm] → 2-Acyl-sn-glycero-3-phosphoglycerol (n-C18:0) [cytosol] | several | - | - | -
2AGPG181tipp: 2-Acyl-sn-glycero-3-phosphoglycerol (n-C18:1) transporter via facilitated diffusion (periplasm) | 2-Acyl-sn-glycero-3-phosphoglycerol (n-C18:1) [periplasm] → 2-Acyl-sn-glycero-3-phosphoglycerol (n-C18:1) [cytosol] | several | - | - | -
ABUTt2pp: 4-aminobutyrate transport in via proton symport (periplasm) | 4-Aminobutanoate [periplasm] + H+ [periplasm] → 4-Aminobutanoate [cytosol] + H+ [cytosol] | several | - | WP_005290806.1 | -
ACt4pp: Na+/Acetate symport (periplasm) | Acetate [periplasm] + Sodium [periplasm] ⇌ Acetate [cytosol] + Sodium [cytosol] | several | - | WP_005291434.1 | -
ARGabcpp: L-arginine transport via ABC system (periplasm) | ATP [cytosol] + H2O [cytosol] + L-Arginine [periplasm] → ADP [cytosol] + L-Arginine [cytosol] + H+ [cytosol] + Phosphate [cytosol] | several | 3.6.3.21 | WP_005290359.1 and WP_040423744.1 | -
ARGORNt7pp: Arginine/ornithine antiporter (periplasm) | Ornithine [cytosol] + L-Arginine [periplasm] ⇌ L-Arginine [cytosol] + Ornithine [periplasm] | several | - | WP_005287466.1 | -
PTRCORNt7pp: Putrescine/ornithine antiporter (periplasm) | Ornithine [cytosol] + Putrescine [periplasm] ⇌ Putrescine [cytosol] + Ornithine [periplasm] | several | - | - | -
ASO3t4pp: Arsenite transporter via sodium antiport (periplasm) | Arsenite [cytosol] + Sodium [periplasm] → Sodium [cytosol] + Arsenite [periplasm] | several | - | WP_005286170.1 | -
ASPt2_3pp: L-asparate transport via proton symport (3 H) (periplasm) | L-Aspartate [periplasm] + 3 H+ [periplasm] → L-Aspartate [cytosol] + 3 H+ [cytosol] | several | - | WP_005290139.1 | -
CHLt2pp: Choline transport via proton symport (periplasm) | Choline [periplasm] + H+ [periplasm] → Choline [cytosol] + H+ [cytosol] | several | - | WP_083770212.1 | -
D_LACt2pp: D-lactate transport via proton symport (periplasm) | H+ [periplasm] + D-Lactate [periplasm] ⇌ H+ [cytosol] + D-Lactate [cytosol] | several | - | WP_005290595.1 | -
ETOHtrpp: Ethanol reversible transport via diffusion (periplasm) | Ethanol [periplasm] ⇌ Ethanol [cytosol] | several | - | none (spontaneous) | -
FE2Gabcpp: Iron (II) transport via ABC system (GTP) (periplasm) | GTP [cytosol] + H2O [cytosol] + Fe2+ [periplasm] → Fe2+ [cytosol] + GDP [cytosol] + H+ [cytosol] + Phosphate [cytosol] | several | - | WP_005289190.1 | -
FE3Gabcpp: Iron (III) transport via ABC system (GTP) (periplasm) | GTP [cytosol] + H2O [cytosol] + Fe3+ [periplasm] → Fe3+ [cytosol] + GDP [cytosol] + H+ [cytosol] + Phosphate [cytosol] | several | - | WP_005289190.1 | -
FEENTER2tpp: Enterochelin transport2 via ABC system periplasm | ATP [cytosol] + Enterochelin [cytosol] + H2O [cytosol] → ADP [cytosol] + H+ [cytosol] + Phosphate [cytosol] + Enterochelin [periplasm] | several | - | WP_005290738.1 | -
FUMt2_3pp: Fumarate transport via proton symport (3 H) (periplasm) | Fumarate [periplasm] + 3 H+ [periplasm] → Fumarate [cytosol] + 3 H+ [cytosol] | several | - | WP_005290139.1 | -
SUCFUMtpp: Succinate:fumarate antiporter (periplasm) | Succinate [cytosol] + Fumarate [periplasm] ⇌ Fumarate [cytosol] + Succinate [periplasm] | several | - | WP_005290139.1 | -
SUCCt2_3pp: Succintate transport via proton symport (3 H) (periplasm) | 3 H+ [periplasm] + Succinate [periplasm] → 3 H+ [cytosol] + Succinate [cytosol] | several | - | WP_005290139.1 | -
TARTRt7pp: Tartrate/succinate antiporter (periplasm) | Succinate [cytosol] + L-tartrate [periplasm] ⇌ L-tartrate [cytosol] + Succinate [periplasm] | several | - | WP_005291208.1 | -
GLNabcpp: L-glutamine transport via ABC system (periplasm) | ATP [cytosol] + H2O [cytosol] + L-Glutamine [periplasm] → ADP [cytosol] + L-Glutamine [cytosol] + H+ [cytosol] + Phosphate [cytosol] | several | 3.6.3.21 | WP_005290359.1 and WP_040423744.1 | -
GLYCLTt2rpp: Glycolate transport via proton symport, reversible (periplasm) | Glycolate [periplasm] + H+ [periplasm] ⇌ Glycolate [cytosol] + H+ [cytosol] | several | - | WP_005290595.1 | -
GLYCLTt4pp: Glycolate transport via sodium symport (periplasm) | Glycolate [periplasm] + Sodium [periplasm] → Glycolate [cytosol] + Sodium [cytosol] | several | - | WP_005291434.1 | -
GLYCtpp: Glycerol transport via channel (periplasm) | Glycerol [cytosol] ⇌ Glycerol [periplasm] | several | - | none (spontaneous) | -
H2Otpp: H2O transport via diffusion (periplasm) | H2O [periplasm] ⇌ H2O [cytosol] | several | - | none (spontaneous) | -
H2tpp: Hydrogen transport diffusion (periplasm) | H2 [periplasm] ⇌ H2 [cytosol] | several | - | none (spontaneous) | -
HCINNMt2rpp: 3-hydroxycinnamic acid transport via proton symport, reversible (periplasm) | 3-hydroxycinnamic acid [periplasm] + H+ [periplasm] ⇌ 3-hydroxycinnamic acid [cytosol] + H+ [cytosol] | several | - | WP_005287889.1 | -
HEXt2rpp: Hexanoate transport via proton symport, reversible (periplasm) | H+ [periplasm] + Hexanoate (n-C6:0) [periplasm] ⇌ H+ [cytosol] + Hexanoate (n-C6:0) [cytosol] | several | - | - | -
HISabcpp: L-histidine transport via ABC system (periplasm) | ATP [cytosol] + H2O [cytosol] + L-Histidine [periplasm] → ADP [cytosol] + H+ [cytosol] + L-Histidine [cytosol] + Phosphate [cytosol] | several | 3.6.3.21 | WP_005290359.1 and WP_040423744.1 | -
HISt2rpp: L-histidine reversible transport via proton symport (periplasm) | H+ [periplasm] + L-Histidine [periplasm] ⇌ H+ [cytosol] + L-Histidine [cytosol] | several | - | WP_005291175.1 | -
HPPPNt2rpp: 3-(3-hydroxyphenyl)propionate transport via proton symport, reversible (periplasm) | 3-(3-hydroxy-phenyl)propionate [periplasm] + H+ [periplasm] ⇌ 3-(3-hydroxy-phenyl)propionate [cytosol] + H+ [cytosol] | several | - | WP_005287889.1 | -
ILEt2rpp: L-isoleucine reversible transport via proton symport (periplasm) | H+ [periplasm] + L-Isoleucine [periplasm] ⇌ H+ [cytosol] + L-Isoleucine [cytosol] | several | - | WP_005289278.1 | -
INDOLEt2rpp: Indole transport via proton symport, reversible (periplasm) | H+ [periplasm] + Indole [periplasm] ⇌ H+ [cytosol] + Indole [cytosol] | several | - | WP_005286293.1 | -
INOSTt4pp: Na+/myo-inositol symporter (periplasm) | Myo-Inositol [periplasm] + Sodium [periplasm] → Myo-Inositol [cytosol] + Sodium [cytosol] | several | - | WP_005286929.1 | -
LEUt2rpp: L-leucine reversible transport via proton symport (periplasm) | H+ [periplasm] + L-Leucine [periplasm] ⇌ H+ [cytosol] + L-Leucine [cytosol] | several | - | WP_005289278.1 | -
L_LACt2rpp: L-lactate reversible transport via proton symport (periplasm) | H+ [periplasm] + L-Lactate [periplasm] ⇌ H+ [cytosol] + L-Lactate [cytosol] | several | - | WP_005290595.1 | -
LYSabcpp: L-lysine transport via ABC system (periplasm) | ATP [cytosol] + H2O [cytosol] + L-Lysine [periplasm] → ADP [cytosol] + H+ [cytosol] + L-Lysine [cytosol] + Phosphate [cytosol] | several | 3.6.3.21 | WP_005290359.1 and WP_040423744.1 | -
MALt2_3pp: Malate transport via proton symport (3 H) (periplasm) | 3 H+ [periplasm] + L-Malate [periplasm] → 3 H+ [cytosol] + L-Malate [cytosol] | several | - | WP_005290139.1 | -
MELIBt3ipp: Melibiose transport in via antiport (periplasm) | Melibiose [cytosol] + H+ [periplasm] → H+ [cytosol] + Melibiose [periplasm] | several | - | WP_005288899.1 or WP_050748857.1 | -
MNt2pp: Manganese (Mn+2) transport in via proton symport (periplasm) | H+ [periplasm] + Mn2+ [periplasm] → H+ [cytosol] + Mn2+ [cytosol] | several | - | WP_005291533.1 | -
PA160abcpp: Phosphatidate transport via ABC system (n-C16:0, periplasm) | ATP [cytosol] + H2O [cytosol] + 1,2-dihexadecanoyl-sn-glycerol 3-phosphate [cytosol] → ADP [cytosol] + H+ [cytosol] + Phosphate [cytosol] + 1,2-dihexadecanoyl-sn-glycerol 3-phosphate [periplasm] | several | - | WP_005288197.1 | -
PA180abcpp: Phosphatidate transport via ABC system (n-C18:0, periplasm) | ATP [cytosol] + H2O [cytosol] + 1,2-dioctadecanoyl-sn-glycerol 3-phosphate [cytosol] → ADP [cytosol] + H+ [cytosol] + Phosphate [cytosol] + 1,2-dioctadecanoyl-sn-glycerol 3-phosphate [periplasm] | several | - | WP_005288197.1 | -
PACt3: Phenylacetic acid transport via sodium symport MSF | Sodium [periplasm] + Phenylacetic acid [periplasm] ⇌ Sodium [cytosol] + Phenylacetic acid [cytosol] | several | - | WP_005291434.1 | -
PE120abcpp: Phosphatidylethanolamine transport via ABC system (n-C12:0, periplasm) | ATP [cytosol] + H2O [cytosol] + Phosphatidylethanolamine (didodecanoyl, n-C12:0) [cytosol] → ADP [cytosol] + H+ [cytosol] + Phosphate [cytosol] + Phosphatidylethanolamine (didodecanoyl, n-C12:0) [periplasm] | several | - | WP_005288197.1 or WP_040424293.1 | -
PE140abcpp: Phosphatidylethanolamine transport via ABC system (n-C14:0, periplasm) | ATP [cytosol] + H2O [cytosol] + Phosphatidylethanolamine (ditetradecanoyl, n-C14:0) [cytosol] → ADP [cytosol] + H+ [cytosol] + Phosphate [cytosol] + Phosphatidylethanolamine (ditetradecanoyl, n-C14:0) [periplasm] | several | - | WP_005288197.1 | -
PE141abcpp: Phosphatidylethanolamine transport via ABC system (n-C14:1, periplasm) | ATP [cytosol] + H2O [cytosol] + Phosphatidylethanolamine (ditetradec-7-enoyl, n-C14:1) [cytosol] → ADP [cytosol] + H+ [cytosol] + Phosphate [cytosol] + Phosphatidylethanolamine (ditetradec-7-enoyl, n-C14:1) [periplasm] | several | - | WP_005288197.1 | -
PE160abcpp: Phosphatidylethanolamine transport via ABC system (n-C16:0, periplasm) | ATP [cytosol] + H2O [cytosol] + Phosphatidylethanolamine (dihexadecanoyl, n-C16:0) [cytosol] → ADP [cytosol] + H+ [cytosol] + Phosphate [cytosol] + Phosphatidylethanolamine (dihexadecanoyl, n-C16:0) [periplasm] | several | - | WP_005288197.1 or WP_040424293.1 | -
PE161abcpp: Phosphatidylethanolamine transport via ABC system (n-C16:1, periplasm) | ATP [cytosol] + H2O [cytosol] + Phosphatidylethanolamine (dihexadec-9enoyl, n-C16:1) [cytosol] → ADP [cytosol] + H+ [cytosol] + Phosphate [cytosol] + Phosphatidylethanolamine (dihexadec-9enoyl, n-C16:1) [periplasm] | several | - | WP_005288197.1 or WP_040424293.1 | -
PE180abcpp: Phosphatidylethanolamine transport via ABC system (n-C18:0, periplasm) | ATP [cytosol] + H2O [cytosol] + Phosphatidylethanolamine (dioctadecanoyl, n-C18:0) [cytosol] → ADP [cytosol] + H+ [cytosol] + Phosphate [cytosol] + Phosphatidylethanolamine (dioctadecanoyl, n-C18:0) [periplasm] | several | - | WP_005288197.1 or WP_040424293.1 | -
PE181abcpp: Phosphatidylethanolamine transport via ABC system (n-C18:1, periplasm) | ATP [cytosol] + H2O [cytosol] + Phosphatidylethanolamine (dioctadec-11-enoyl, n-C18:1) [cytosol] → ADP [cytosol] + H+ [cytosol] + Phosphate [cytosol] + Phosphatidylethanolamine (dioctadec-11-enoyl, n-C18:1) [periplasm] | several | - | WP_005288197.1 or WP_040424293.1 | -
PG120abcpp: Phosphatidylglycerol transport via ABC system (n-C12:0, periplasm) | ATP [cytosol] + H2O [cytosol] + Phosphatidylglycerol (didodecanoyl, n-C12:0) [cytosol] → ADP [cytosol] + H+ [cytosol] + Phosphate [cytosol] + Phosphatidylglycerol (didodecanoyl, n-C12:0) [periplasm] | several | - | WP_005288197.1 | -
PG140abcpp: Phosphatidylglycerol transport via ABC system (n-C14:0, periplasm) | ATP [cytosol] + H2O [cytosol] + Phosphatidylglycerol (ditetradecanoyl, n-C14:0) [cytosol] → ADP [cytosol] + H+ [cytosol] + Phosphate [cytosol] + Phosphatidylglycerol (ditetradecanoyl, n-C14:0) [periplasm] | several | - | WP_005288197.1 | -
PG141abcpp: Phosphatidylglycerol transport via ABC system (n-C14:1, periplasm) | ATP [cytosol] + H2O [cytosol] + Phosphatidylglycerol (ditetradec-7-enoyl, n-C14:1) [cytosol] → ADP [cytosol] + H+ [cytosol] + Phosphate [cytosol] + Phosphatidylglycerol (ditetradec-7-enoyl, n-C14:1) [periplasm] | several | - | WP_005288197.1 | -
PG160abcpp: Phosphatidylglycerol transport via ABC system (n-C16:0, periplasm) | ATP [cytosol] + H2O [cytosol] + Phosphatidylglycerol (dihexadecanoyl, n-C16:0) [cytosol] → ADP [cytosol] + H+ [cytosol] + Phosphate [cytosol] + Phosphatidylglycerol (dihexadecanoyl, n-C16:0) [periplasm] | several | - | WP_005288197.1 | -
PG161abcpp: Phosphatidylglycerol transport via ABC system (n-C16:1, periplasm) | ATP [cytosol] + H2O [cytosol] + Phosphatidylglycerol (dihexadec-9-enoyl, n-C16:1) [cytosol] → ADP [cytosol] + H+ [cytosol] + Phosphate [cytosol] + Phosphatidylglycerol (dihexadec-9-enoyl, n-C16:1) [periplasm] | several | - | WP_005288197.1 | -
PG180abcpp: Phosphatidylglycerol transport via ABC system (n-C18:0, periplasm) | ATP [cytosol] + H2O [cytosol] + Phosphatidylglycerol (dioctadecanoyl, n-C18:0) [cytosol] → ADP [cytosol] + H+ [cytosol] + Phosphate [cytosol] + Phosphatidylglycerol (dioctadecanoyl, n-C18:0) [periplasm] | several | - | WP_005288197.1 | -
PG181abcpp: Phosphatidylglycerol transport via ABC system (n-C18:1, periplasm) | ATP [cytosol] + H2O [cytosol] + Phosphatidylglycerol (dioctadec-11-enoyl, n-C18:1) [cytosol] → ADP [cytosol] + H+ [cytosol] + Phosphate [cytosol] + Phosphatidylglycerol (dioctadec-11-enoyl, n-C18:1) [periplasm] | several | - | WP_005288197.1 | -
PGP160abcpp: Phosphatidylglycerophosphate transport via ABC system (n-C16:0, periplasm) | ATP [cytosol] + H2O [cytosol] + Phosphatidylglycerophosphate (dihexadecanoyl, n-C16:0) [cytosol] → ADP [cytosol] + H+ [cytosol] + Phosphate [cytosol] + Phosphatidylglycerophosphate (dihexadecanoyl, n-C16:0) [periplasm] | several | - | WP_005288197.1 or WP_040424293.1 | -
PGP180abcpp: Phosphatidylglycerophosphate transport via ABC system (n-C18:0, periplasm) | ATP [cytosol] + H2O [cytosol] + Phosphatidylglycerophosphate (dioctadecanoyl, n-C18:0) [cytosol] → ADP [cytosol] + H+ [cytosol] + Phosphate [cytosol] + Phosphatidylglycerophosphate (dioctadecanoyl, n-C18:0) [periplasm] | several | - | WP_005288197.1 or WP_040424293.1 | -
PHEMEabcpp: Protoheme transport via ABC system (periplasm) | ATP [cytosol] + H2O [cytosol] + Protoheme [cytosol] → ADP [cytosol] + H+ [cytosol] + Phosphate [cytosol] + Protoheme [periplasm] | several | 3.6.3.41 | - | -
PHEt2rpp: L-phenylalanine reversible transport via proton symport (periplasm) | H+ [periplasm] + L-Phenylalanine [periplasm] ⇌ H+ [cytosol] + L-Phenylalanine [cytosol] | several | - | WP_005291175.1 | -
PPAt4pp: Na+/Propionate symporter (periplasm) | Sodium [periplasm] + Propionate (n-C3:0) [periplasm] → Sodium [cytosol] + Propionate (n-C3:0) [cytosol] | several | - | WP_005290666.1 | -
PROt2rpp: L-proline reversible transport via proton symport (periplasm) | H+ [periplasm] + L-Proline [periplasm] ⇌ H+ [cytosol] + L-Proline [cytosol] | several | - | WP_005287978.1 | -
PROt4pp: Na+/Proline-L symporter (periplasm) | Sodium [periplasm] + L-Proline [periplasm] → Sodium [cytosol] + L-Proline [cytosol] | several | - | WP_005290666.1 | -
PTRCabcpp: Putrescine transport via ABC system (periplasm) | ATP [cytosol] + H2O [cytosol] + Putrescine [periplasm] → ADP [cytosol] + H+ [cytosol] + Phosphate [cytosol] + Putrescine [cytosol] | several | 3.6.3.31 | WP_005288791.1 | -
SALCHS4abcpp: Salmochelin S4 transport via ABC system periplasm | ATP [cytosol] + H2O [cytosol] + Salmochelin-S4 [cytosol] → ADP [cytosol] + H+ [cytosol] + Phosphate [cytosol] + Salmochelin-S4 [periplasm] | several | - | WP_005290738.1 | -
SERt2rpp: L-serine reversible transport via proton symport (periplasm) | H+ [periplasm] + L-Serine [periplasm] ⇌ H+ [cytosol] + L-Serine [cytosol] | several | - | - | -
SERt4pp: L-serine via sodium symport (periplasm) | Sodium [periplasm] + L-Serine [periplasm] → Sodium [cytosol] + L-Serine [cytosol] | several | - | WP_005287785.1 | -
TRPt2rpp: L-tryptophan reversible transport via proton symport (periplasm) | H+ [periplasm] + L-Tryptophan [periplasm] ⇌ H+ [cytosol] + L-Tryptophan [cytosol] | several | - | WP_005286293.1 or WP_005291175.1 | -
TYRt2rpp: L-tyrosine reversible transport via proton symport (periplasm) | H+ [periplasm] + L-Tyrosine [periplasm] ⇌ H+ [cytosol] + L-Tyrosine [cytosol] | several | - | WP_005291175.1 | -
URIt2pp: Uridine transport in via proton symport (periplasm) | H+ [periplasm] + Uridine [periplasm] ⇌ H+ [cytosol] + Uridine [cytosol] | several | - | - | -
VALt2rpp: L-valine reversible transport via proton symport (periplasm) | H+ [periplasm] + L-Valine [periplasm] ⇌ H+ [cytosol] + L-Valine [cytosol] | several | - | WP_005289278.1 | -
VANKpp: Vanillateproton symport transport | H+ [periplasm] + Vanillate [periplasm] ⇌ H+ [cytosol] + Vanillate [cytosol] | several | - | WP_005287889.1 | -
ARBt2rpp: L-arabinose transport via proton symport (periplasm) | L-Arabinose [periplasm] + H+ [periplasm] ⇌ L-Arabinose [cytosol] + H+ [cytosol] | several | - | - | -
ARBt3ipp: L-arabinose transport via proton antiport (periplasm) | L-Arabinose [cytosol] + H+ [periplasm] → H+ [cytosol] + L-Arabinose [periplasm] | several | - | WP_005288899.1 or WP_050748857.1 | -
ASO4rt2rpp: Arsenate reversible transport via symport (periplasm) | H+ [periplasm] + Arsenate [periplasm] ⇌ Arsenate [cytosol] + H+ [cytosol] | several | - | - | -
ASO4t4pp: Arsenate transporter via sodium antiport (periplasm) | Arsenate [cytosol] + Sodium [periplasm] → Sodium [cytosol] + Arsenate [periplasm] | several | - | WP_005286170.1 | -
DARBt2rpp: D-arabinose transport via proton symport (periplasm) | H+ [periplasm] + D Arabinose [periplasm] → H+ [cytosol] + D Arabinose [cytosol] | several | - | - | -
DARBt3ipp: D-arabinose transport via proton antiport (periplasm) | H+ [periplasm] + D Arabinose [cytosol] → H+ [cytosol] + D Arabinose [periplasm] | several | - | WP_005288899.1 | -
GTHRDabc2pp: Glutathione export via ABC system (cytoplasm to periplasm) | ATP [cytosol] + Reduced glutathione [cytosol] + H2O [cytosol] → ADP [cytosol] + H+ [cytosol] + Phosphate [cytosol] + Reduced glutathione [periplasm] | several | - | WP_005288197.1 | -
GTHRDabcpp: Reduced glutathione via ABC system (periplasm) | ATP [cytosol] + H2O [cytosol] + Reduced glutathione [periplasm] → ADP [cytosol] + Reduced glutathione [cytosol] + H+ [cytosol] + Phosphate [cytosol] | several | - | (WP_005289264.1 and WP_005289267.1 and WP_005290311.1 and WP_005290314.1) or (WP_005289264.1 and WP_005289267.1 and WP_005290314.1 and WP_040423556.1) or (WP_005289264.1 and WP_005290311.1 and WP_005290312.1 and WP_005290314.1) or (WP_005289264.1 and WP_005290312.1 and WP_005290314.1 and WP_040423556.1) | -
THRt2pp: L-threonine efflux transport via proton antiport (periplasm) | L-Threonine [cytosol] + H+ [periplasm] → H+ [cytosol] + L-Threonine [periplasm] | several | - | WP_005290338.1 or WP_005290682.1 | -
THRt4pp: L-threonine  via sodium symport (periplasm) | Sodium [periplasm] + L-Threonine [periplasm] → Sodium [cytosol] + L-Threonine [cytosol] | several | - | WP_005287785.1 | -